Organism: Amaranthus hypochondriacus
Source: PlantRegMap
Method: promoter scan with the factor's binding motif, no further support

Genes with the motif in their promoter (590):
AHYPO_002995, AHYPO_000655, AHYPO_015289, AHYPO_002193, AHYPO_015699, AHYPO_018875, AHYPO_022921, AHYPO_007590, AHYPO_007357, AHYPO_003907, AHYPO_004955, AHYPO_011455, AHYPO_014056, AHYPO_013724, AHYPO_007370, AHYPO_008040, AHYPO_021285, AHYPO_011817, AHYPO_015439, AHYPO_015199, AHYPO_015916, AHYPO_022237, AHYPO_003462, AHYPO_010987, AHYPO_003409,
AHYPO_018868, AHYPO_009190, AHYPO_012620, AHYPO_009420, AHYPO_001783, AHYPO_009904, AHYPO_016700, AHYPO_000793, AHYPO_011525, AHYPO_013025, AHYPO_004163, AHYPO_007757, AHYPO_008649, AHYPO_020254, AHYPO_018615, AHYPO_007704, AHYPO_004300, AHYPO_004224, AHYPO_020949, AHYPO_006436, AHYPO_018302, AHYPO_007875, AHYPO_004010, AHYPO_022833, AHYPO_008415,
AHYPO_021222, AHYPO_004629, AHYPO_017466, AHYPO_005153, AHYPO_010769, AHYPO_012327, AHYPO_013521, AHYPO_022563, AHYPO_017166, AHYPO_019590, AHYPO_020894, AHYPO_016243, AHYPO_016479, AHYPO_010232, AHYPO_005260, AHYPO_018178, AHYPO_003698, AHYPO_006657, AHYPO_006720, AHYPO_008169, AHYPO_012010, AHYPO_018522, AHYPO_002822, AHYPO_016618, AHYPO_012847,
AHYPO_001219, AHYPO_012913, AHYPO_017840, AHYPO_022498, AHYPO_020412, AHYPO_011432, AHYPO_020074, AHYPO_020394, AHYPO_015434, AHYPO_021910, AHYPO_006560, AHYPO_020253, AHYPO_012791, AHYPO_018213, AHYPO_008066, AHYPO_007679, AHYPO_016663, AHYPO_019335, AHYPO_010653, AHYPO_009905, AHYPO_018476, AHYPO_019096, AHYPO_008734, AHYPO_017036, AHYPO_022856,
AHYPO_008135, AHYPO_016844, AHYPO_009483, AHYPO_010821, AHYPO_015373, AHYPO_020571, AHYPO_011087, AHYPO_003145, AHYPO_000770, AHYPO_010924, AHYPO_021141, AHYPO_013212, AHYPO_016469, AHYPO_015335, AHYPO_012902, AHYPO_015838, AHYPO_010545, AHYPO_007467, AHYPO_015479, AHYPO_009200, AHYPO_003898, AHYPO_001056, AHYPO_002273, AHYPO_009961, AHYPO_001259,
AHYPO_015478, AHYPO_018589, AHYPO_015668, AHYPO_018921, AHYPO_014122, AHYPO_010462, AHYPO_006200, AHYPO_009148, AHYPO_008150, AHYPO_008669, AHYPO_020019, AHYPO_004753, AHYPO_022033, AHYPO_016726, AHYPO_013333, AHYPO_012601, AHYPO_001873, AHYPO_015108, AHYPO_016815, AHYPO_020689, AHYPO_012219, AHYPO_017290, AHYPO_010629, AHYPO_016225, AHYPO_007309,
AHYPO_003830, AHYPO_022503, AHYPO_017602, AHYPO_019333, AHYPO_015827, AHYPO_010670, AHYPO_011142, AHYPO_015787, AHYPO_002365, AHYPO_003250, AHYPO_020498, AHYPO_002041, AHYPO_022666, AHYPO_023030, AHYPO_015182, AHYPO_022133, AHYPO_002196, AHYPO_015261, AHYPO_000548, AHYPO_022706, AHYPO_013184, AHYPO_019236, AHYPO_008961, AHYPO_020132, AHYPO_018838,
AHYPO_018353, AHYPO_011679, AHYPO_000067, AHYPO_010942, AHYPO_008939, AHYPO_002452, AHYPO_008558, AHYPO_008973, AHYPO_004952, AHYPO_001262, AHYPO_001707, AHYPO_020236, AHYPO_011508, AHYPO_015468, AHYPO_010170, AHYPO_014115, AHYPO_009550, AHYPO_001059, AHYPO_014721, AHYPO_022975, AHYPO_021587, AHYPO_002185, AHYPO_009882, AHYPO_011565, AHYPO_002919,
AHYPO_013115, AHYPO_011338, AHYPO_000529, AHYPO_005134, AHYPO_016256, AHYPO_022100, AHYPO_022165, AHYPO_020698, AHYPO_010609, AHYPO_007717, AHYPO_002773, AHYPO_002496, AHYPO_018315, AHYPO_007971, AHYPO_012747, AHYPO_013471, AHYPO_016761, AHYPO_010809, AHYPO_009193, AHYPO_006703, AHYPO_011520, AHYPO_015537, AHYPO_022606, AHYPO_022275, AHYPO_008827,
AHYPO_016490, AHYPO_006411, AHYPO_019042, AHYPO_013435, AHYPO_021776, AHYPO_019962, AHYPO_003404, AHYPO_005368, AHYPO_010848, AHYPO_017075, AHYPO_010485, AHYPO_008094, AHYPO_008347, AHYPO_020223, AHYPO_015602, AHYPO_002627, AHYPO_020316, AHYPO_012088, AHYPO_000767, AHYPO_020203, AHYPO_013769, AHYPO_003965, AHYPO_001453, AHYPO_016019, AHYPO_006992,
AHYPO_019196, AHYPO_000772, AHYPO_016379, AHYPO_012386, AHYPO_001335, AHYPO_021526, AHYPO_000127, AHYPO_016325, AHYPO_006061, AHYPO_002681, AHYPO_015654, AHYPO_013531, AHYPO_016064, AHYPO_003174, AHYPO_005222, AHYPO_007114, AHYPO_014750, AHYPO_003657, AHYPO_018473, AHYPO_001090, AHYPO_017769, AHYPO_012583, AHYPO_016642, AHYPO_015542, AHYPO_014954,
AHYPO_005109, AHYPO_020281, AHYPO_012599, AHYPO_006576, AHYPO_018907, AHYPO_011914, AHYPO_020847, AHYPO_013848, AHYPO_002104, AHYPO_008776, AHYPO_019952, AHYPO_008728, AHYPO_003288, AHYPO_002686, AHYPO_014398, AHYPO_021897, AHYPO_012873, AHYPO_011623, AHYPO_004085, AHYPO_004284, AHYPO_004424, AHYPO_020509, AHYPO_018177, AHYPO_002286, AHYPO_013252,
AHYPO_016841, AHYPO_009201, AHYPO_002475, AHYPO_015047, AHYPO_018954, AHYPO_016452, AHYPO_009356, AHYPO_003076, AHYPO_018255, AHYPO_004069, AHYPO_001018, AHYPO_014785, AHYPO_002688, AHYPO_003588, AHYPO_015471, AHYPO_015647, AHYPO_003337, AHYPO_017218, AHYPO_002048, AHYPO_014582, AHYPO_013313, AHYPO_020508, AHYPO_021797, AHYPO_001986, AHYPO_003642,
AHYPO_017243, AHYPO_013303, AHYPO_011324, AHYPO_000042, AHYPO_021662, AHYPO_009802, AHYPO_007427, AHYPO_017457, AHYPO_008454, AHYPO_011084, AHYPO_014703, AHYPO_020616, AHYPO_015093, AHYPO_020510, AHYPO_014201, AHYPO_009066, AHYPO_016546, AHYPO_008435, AHYPO_018596, AHYPO_014592, AHYPO_018276, AHYPO_015711, AHYPO_016333, AHYPO_012597, AHYPO_013702,
AHYPO_004541, AHYPO_018200, AHYPO_004064, AHYPO_017467, AHYPO_000095, AHYPO_007687, AHYPO_022995, AHYPO_022803, AHYPO_008180, AHYPO_017720, AHYPO_011333, AHYPO_000722, AHYPO_008394, AHYPO_017233, AHYPO_001131, AHYPO_011905, AHYPO_006116, AHYPO_019021, AHYPO_004081, AHYPO_011269, AHYPO_001303, AHYPO_001757, AHYPO_013467, AHYPO_016520, AHYPO_004605,
AHYPO_019457, AHYPO_013626, AHYPO_019717, AHYPO_016834, AHYPO_021439, AHYPO_002708, AHYPO_005801, AHYPO_011918, AHYPO_008846, AHYPO_021401, AHYPO_018308, AHYPO_017785, AHYPO_020681, AHYPO_017794, AHYPO_005891, AHYPO_009283, AHYPO_001803, AHYPO_015919, AHYPO_014770, AHYPO_013430, AHYPO_021805, AHYPO_019656, AHYPO_020152, AHYPO_006372, AHYPO_014864,
AHYPO_019258, AHYPO_015898, AHYPO_021050, AHYPO_016140, AHYPO_011582, AHYPO_005458, AHYPO_006161, AHYPO_002354, AHYPO_019059, AHYPO_004312, AHYPO_016302, AHYPO_002772, AHYPO_018173, AHYPO_019195, AHYPO_011247, AHYPO_022932, AHYPO_021070, AHYPO_019105, AHYPO_001536, AHYPO_020939, AHYPO_013739, AHYPO_004805, AHYPO_001164, AHYPO_006715, AHYPO_014764,
AHYPO_006910, AHYPO_021541, AHYPO_007936, AHYPO_002878, AHYPO_017541, AHYPO_022253, AHYPO_002486, AHYPO_021869, AHYPO_016203, AHYPO_017470, AHYPO_003826, AHYPO_003088, AHYPO_006485, AHYPO_008187, AHYPO_008547, AHYPO_015333, AHYPO_019504, AHYPO_000346, AHYPO_018111, AHYPO_012976, AHYPO_003003, AHYPO_004049, AHYPO_001332, AHYPO_018514, AHYPO_012928,
AHYPO_018215, AHYPO_003943, AHYPO_006449, AHYPO_008236, AHYPO_010601, AHYPO_022978, AHYPO_008975, AHYPO_009523, AHYPO_001861, AHYPO_004212, AHYPO_006809, AHYPO_021533, AHYPO_012696, AHYPO_013541, AHYPO_007503, AHYPO_008817, AHYPO_017160, AHYPO_019955, AHYPO_006147, AHYPO_000863, AHYPO_017355, AHYPO_001120, AHYPO_022910, AHYPO_001724, AHYPO_003702,
AHYPO_011058, AHYPO_022764, AHYPO_022631, AHYPO_019360, AHYPO_016989, AHYPO_013967, AHYPO_009306, AHYPO_017317, AHYPO_009548, AHYPO_008616, AHYPO_000301, AHYPO_012869, AHYPO_012652, AHYPO_013677, AHYPO_004413, AHYPO_022985, AHYPO_015835, AHYPO_008574, AHYPO_018548, AHYPO_018677, AHYPO_016869, AHYPO_020735, AHYPO_008107, AHYPO_002907, AHYPO_022187,
AHYPO_020283, AHYPO_015883, AHYPO_006909, AHYPO_009374, AHYPO_019949, AHYPO_010344, AHYPO_019988, AHYPO_022920, AHYPO_022705, AHYPO_016294, AHYPO_012358, AHYPO_006486, AHYPO_001020, AHYPO_020671, AHYPO_018844, AHYPO_018091, AHYPO_012501, AHYPO_003718, AHYPO_015372, AHYPO_014112, AHYPO_002871, AHYPO_021936, AHYPO_011585, AHYPO_002737, AHYPO_004084,
AHYPO_010477, AHYPO_001703, AHYPO_022791, AHYPO_014511, AHYPO_008296, AHYPO_006583, AHYPO_009582, AHYPO_023026, AHYPO_008774, AHYPO_018647, AHYPO_011718, AHYPO_008979, AHYPO_014184, AHYPO_005048, AHYPO_013948, AHYPO_021255, AHYPO_017396, AHYPO_016434, AHYPO_018073, AHYPO_023028, AHYPO_007472, AHYPO_007791, AHYPO_016640, AHYPO_013046, AHYPO_023000,
AHYPO_006986, AHYPO_014950, AHYPO_000618, AHYPO_004037, AHYPO_004474, AHYPO_002865, AHYPO_019699, AHYPO_014936, AHYPO_011251, AHYPO_016146, AHYPO_006004, AHYPO_001878, AHYPO_017685, AHYPO_009079, AHYPO_002661, AHYPO_007933, AHYPO_008829, AHYPO_020192, AHYPO_014039, AHYPO_006282, AHYPO_004547, AHYPO_012807, AHYPO_007098, AHYPO_014108, AHYPO_007592,
AHYPO_005292, AHYPO_010032, AHYPO_021251, AHYPO_015568, AHYPO_006577, AHYPO_008552, AHYPO_003423, AHYPO_010507, AHYPO_015104, AHYPO_004810, AHYPO_015564, AHYPO_018286, AHYPO_003981, AHYPO_007889, AHYPO_002639

Regulon: AHYPO_014398 targets
